Organism: Rhodothalassium salexigens DSM 2132. Proteins placed by automatic annotation (unreviewed entries).

Sub-pathway: glycolate from 2-phosphoglycolate
Step 1 of 1: phosphoglycolate phosphatase (EC 3.1.3.18). Genes: EV659_102294 (A0A4V2SQ99)
  2-phosphoglycolate + H2O = glycolate + phosphate [RHEA:14369]

Pathway: glycolate biosynthesis (organic acid metabolism) in Rhodothalassium salexigens DSM 2132.
